A KEGG organism pathway
Organism: Paenibacillus naphthalenovorans (Prokaryotes > Bacteria > Bacilli > Paenibacillus)
Genes are placed on KEGG's reference pathway by orthology. The organism may not use every step.

Reactions
- Malonyl-CoA + Acyl-carrier protein => Malonyl-[acyl-carrier protein]. Malonyl-CoA + Acyl-carrier protein <=> CoA + Malonyl-[acyl-carrier protein] (R01626, EC 2.3.1.39). Catalysed by [acyl-carrier-protein] S-malonyltransferase: IJ22_12150.
- Apo-[acyl-carrier protein] => Acyl-carrier protein. CoA + Apo-[acyl-carrier protein] <=> Adenosine 3',5'-bisphosphate + Acyl-carrier protein (R01625, EC 2.7.8.7). Catalysed by holo-[acyl-carrier protein] synthase: IJ22_39230.

Other genes on the map
- IJ22_12170: acyl carrier protein [K02078]

This pathway is Mycolic acid biosynthesis - Paenibacillus naphthalenovorans.
KEGG pathway pnp00074
Class: Metabolism > Lipid metabolism
